A KEGG organism pathway
Organism: Acidihalobacter prosperus (Prokaryotes > Bacteria > other Gammaproteobacteria > Acidihalobacter)
Derived from the reference map by orthology, which does not show that the pathway is active here.

Reactions
* L-Leucine <=> 4-Methyl-2-oxopentanoate. L-Leucine + 2-Oxoglutarate <=> 4-Methyl-2-oxopentanoate + L-Glutamate (R01090, EC 2.6.1.42). Catalysed by branched-chain amino acid aminotransferase: BI364_02635, BI364_16615.
* Enzyme N6-(dihydrolipoyl)lysine => Enzyme N6-(lipoyl)lysine. Enzyme N6-(dihydrolipoyl)lysine + NAD+ <=> Enzyme N6-(lipoyl)lysine + NADH + H+ (R07618, EC 1.8.1.4). Catalysed by dihydrolipoyl dehydrogenase: BI364_00215, BI364_03900, BI364_12150.
* Acetyl-CoA <=> Acetoacetyl-CoA. 2 Acetyl-CoA <=> CoA + Acetoacetyl-CoA (R00238, EC 2.3.1.9). Catalysed by acetyl-CoA C-acetyltransferase: BI364_06195.
* (S)-3-Hydroxyisobutyrate <=> (S)-Methylmalonate semialdehyde. (S)-3-Hydroxyisobutyrate + NAD+ <=> (S)-Methylmalonate semialdehyde + NADH + H+ (R05066, EC 1.1.1.31). Catalysed by 3-hydroxyisobutyrate dehydrogenase: BI364_16540.
* Acetoacetate => Acetoacetyl-CoA. ATP + Acetoacetate + CoA <=> AMP + Diphosphate + Acetoacetyl-CoA (R01357, EC 6.2.1.16). Catalysed by acetoacetyl-CoA synthetase: BI364_06190.
* L-Valine <=> 3-Methyl-2-oxobutanoic acid. L-Valine + 2-Oxoglutarate <=> 3-Methyl-2-oxobutanoic acid + L-Glutamate (R01214, EC 2.6.1.42). Catalysed by branched-chain amino acid aminotransferase: BI364_02635, BI364_16615.
* 2-Methyl-3-oxopropanoate => Propanoyl-CoA. 2-Methyl-3-oxopropanoate + CoA + NAD+ <=> Propanoyl-CoA + CO2 + NADH + H+ (R00922, EC 1.2.1.27). Catalysed by malonate-semialdehyde dehydrogenase (acetylating) / methylmalonate-semialdehyde dehydrogenase: BI364_04865.
* L-Isoleucine <=> (S)-3-Methyl-2-oxopentanoic acid. L-Isoleucine + 2-Oxoglutarate <=> (S)-3-Methyl-2-oxopentanoic acid + L-Glutamate (R02199, EC 2.6.1.42). Catalysed by branched-chain amino acid aminotransferase: BI364_02635, BI364_16615.
* L-3-Aminoisobutanoate <=> (S)-Methylmalonate semialdehyde. L-Alanine + (S)-Methylmalonate semialdehyde <=> Pyruvate + L-3-Aminoisobutanoate (R04187, EC 2.6.1.18). Catalysed by beta-alanine--pyruvate transaminase: BI364_04875.

The pathway described above: Valine, leucine and isoleucine degradation - Acidihalobacter prosperus
KEGG pathway aprs00280
Class: Metabolism > Amino acid metabolism
